Tetrahydrofolate biosynthesis in Nocardioides marmoriginsengisoli

Class: Cofactor biosynthesis. Proteins placed by automatic annotation (unreviewed entries).

Sub-pathway: 2-amino-4-hydroxy-6-hydroxymethyl-7,8-dihydropteridine diphosphate from 7,8-dihydroneopterin triphosphate
Step 3 of 4: dihydroneopterin aldolase (EC 4.1.2.25). Genes: folB (EFK50_10555, A0A3N0CFI4)
  7,8-dihydroneopterin = 6-hydroxymethyl-7,8-dihydropterin + glycolaldehyde [RHEA:10540]
Step 4 of 4: 2-amino-4-hydroxy-6-hydroxymethyldihydropteridine diphosphokinase (EC 2.7.6.3). Genes: folK (EFK50_10560, A0A3N0CGS7)
  6-hydroxymethyl-7,8-dihydropterin + ATP = (7,8-dihydropterin-6-yl)methyl diphosphate + AMP + H(+) [RHEA:11412]

Sub-pathway: 5,6,7,8-tetrahydrofolate from 7,8-dihydrofolate
Step 1 of 1: dihydrofolate reductase (EC 1.5.1.3). Genes: EFK50_03520 (A0A3N0CPU9)
  (6S)-5,6,7,8-tetrahydrofolate + NADP(+) = 7,8-dihydrofolate + NADPH + H(+) [RHEA:15009]

Not placed at a step:
Other members. Genes: folP (EFK50_04985, A0A3N0CQL2)
